One subsystem of AGORA2 Staphylococcus aureus ST228 18412, a genome-scale metabolic model of Staphylococcus aureus ST228 18412, version 2.01: 124 reactions and 11 genes.

1. 2-methylpropionyl-ACPmalonyl-[acyl-carrier-protein] C-acyltransferase (decarboxylating), EC 2.3.1.41
   2-methylpropionyl-ACP,isobutyryl-ACP + H+ + Malonyl-[acyl-carrier protein] → 4-methyl-3-oxo-pentanoyl-ACP + acyl carrier protein + CO2  (cytosol)
   Genes: Staphylococcus_aureus_ST228_18412__.RAST.CDS.850 and Staphylococcus_aureus_ST228_18412__.RAST.CDS.851
   MetaNetX MNXR47568

2. 4-methyl-3-oxo-pentanoyl-ACPNADP+ oxidoreductase, EC 1.1.1.100
   4-methyl-3-oxo-pentanoyl-ACP + H+ + NADPH ⇌ 4-methyl-3-hydroxy-pentanoyl-ACP + NADP+  (cytosol)
   Genes: Staphylococcus_aureus_ST228_18412__.RAST.CDS.1101
   MetaNetX MNXR27684

3. 3-methylbutanoyl-ACPmalonyl-[acyl-carrier-protein] C-acyltransferase (decarboxylating), EC 2.3.1.41
   3-methylbutanoyl-ACP,isovaleryl-ACP + H+ + Malonyl-[acyl-carrier protein] → 5-methyl-3-oxo-hexanoyl-ACP + acyl carrier protein + CO2  (cytosol)
   Genes: Staphylococcus_aureus_ST228_18412__.RAST.CDS.851 and Staphylococcus_aureus_ST228_18412__.RAST.CDS.850
   MetaNetX MNXR47561

4. 5-methyl-3-oxo-hexanoyl-ACPNADP+ oxidoreductase, EC 1.1.1.100
   5-methyl-3-oxo-hexanoyl-ACP + H+ + NADPH ⇌ 5-methyl-3-hydroxy-hexanoyl-ACP + NADP+  (cytosol)
   Genes: Staphylococcus_aureus_ST228_18412__.RAST.CDS.1101
   MetaNetX MNXR27659

5. 5-methyl-3-hydroxy-hexanoyl-ACP hydro-lyase, EC 4.2.1.59
   5-methyl-3-hydroxy-hexanoyl-ACP → 5-methyl-trans-hex-2-enoyl-ACP + H2O  (cytosol)
   MetaNetX MNXR27660

6. 5-methyl-trans-hex-2-enoyl-ACPNAD+ oxidoreductase (A-specific), EC 1.3.1.9
   5-methyl-trans-hex-2-enoyl-ACP + H+ + NADH → 5-methyl-hexanoyl-ACP + NAD+  (cytosol)
   Genes: Staphylococcus_aureus_ST228_18412__.RAST.CDS.877
   MetaNetX MNXR27713

7. 5-methyl-hexanoyl-ACPmalonyl-[acyl-carrier-protein] C-acyltransferase (decarboxylating), EC 2.3.1.41
   5-methyl-hexanoyl-ACP + H+ + Malonyl-[acyl-carrier protein] → 7-methyl-3-oxo-octanoyl-ACP + acyl carrier protein + CO2  (cytosol)
   Genes: Staphylococcus_aureus_ST228_18412__.RAST.CDS.851 and Staphylococcus_aureus_ST228_18412__.RAST.CDS.850
   MetaNetX MNXR47562

8. 7-methyl-3-oxo-octanoyl-ACPNADP+ oxidoreductase, EC 1.1.1.100
   7-methyl-3-oxo-octanoyl-ACP + H+ + NADPH ⇌ 7-methyl-3-hydroxy-octanoyl-ACP + NADP+  (cytosol)
   Genes: Staphylococcus_aureus_ST228_18412__.RAST.CDS.1101
   MetaNetX MNXR27663

9. 7-methyl-3-hydroxy-octanoyl-ACP hydro-lyase, EC 4.2.1.59
   7-methyl-3-hydroxy-octanoyl-ACP → 7-methyl-trans-oct-2-enoyl-ACP + H2O  (cytosol)
   MetaNetX MNXR27664

10. 7-methyl-trans-oct-2-enoyl-ACPNAD+ oxidoreductase (A-specific), EC 1.3.1.9
   7-methyl-trans-oct-2-enoyl-ACP + H+ + NADH → 7-methyl-octanoyl-ACP + NAD+  (cytosol)
   Genes: Staphylococcus_aureus_ST228_18412__.RAST.CDS.877
   MetaNetX MNXR27714

11. 7-methyl-octanoyl-ACPmalonyl-[acyl-carrier-protein] C-acyltransferase (decarboxylating), EC 2.3.1.41
   7-methyl-octanoyl-ACP + H+ + Malonyl-[acyl-carrier protein] → 9-methyl-3-oxo-decanoyl-ACP + acyl carrier protein + CO2  (cytosol)
   Genes: Staphylococcus_aureus_ST228_18412__.RAST.CDS.850 and Staphylococcus_aureus_ST228_18412__.RAST.CDS.851
   MetaNetX MNXR47563

12. 9-methyl-3-oxo-decanoyl-ACPNADP+ oxidoreductase, EC 1.1.1.100
   9-methyl-3-oxo-decanoyl-ACP + H+ + NADPH ⇌ 9-methyl-3-hydroxy-decanoyl-ACP + NADP+  (cytosol)
   Genes: Staphylococcus_aureus_ST228_18412__.RAST.CDS.1101
   MetaNetX MNXR27667

13. 9-methyl-3-hydroxy-decanoyl-ACP hydro-lyase, EC 4.2.1.59
   9-methyl-3-hydroxy-decanoyl-ACP → 9-methyl-trans-dec-2-enoyl-ACP + H2O  (cytosol)
   MetaNetX MNXR27668

14. 9-methyl-trans-dec-2-enoyl-ACPNAD+ oxidoreductase (A-specific), EC 1.3.1.9
   9-methyl-trans-dec-2-enoyl-ACP + H+ + NADH → 9-methyl-decanoyl-ACP + NAD+  (cytosol)
   Genes: Staphylococcus_aureus_ST228_18412__.RAST.CDS.877
   MetaNetX MNXR27715

15. 9-methyl-decanoyl-ACPmalonyl-[acyl-carrier-protein] C-acyltransferase (decarboxylating), EC 2.3.1.41
   9-methyl-decanoyl-ACP + H+ + Malonyl-[acyl-carrier protein] → 11-methyl-3-oxo-dodecanoyl-ACP + acyl carrier protein + CO2  (cytosol)
   Genes: Staphylococcus_aureus_ST228_18412__.RAST.CDS.850 and Staphylococcus_aureus_ST228_18412__.RAST.CDS.851
   MetaNetX MNXR47564

16. 11-methyl-3-oxo-dodecanoyl-ACPNADP+ oxidoreductase, EC 1.1.1.100
   11-methyl-3-oxo-dodecanoyl-ACP + H+ + NADPH ⇌ 11-methyl-3-hydroxy-dodecanoyl-ACP + NADP+  (cytosol)
   Genes: Staphylococcus_aureus_ST228_18412__.RAST.CDS.1101
   MetaNetX MNXR27671

17. 11-methyl-3-hydroxy-dodecanoyl-ACP hydro-lyase, EC 4.2.1.59
   11-methyl-3-hydroxy-dodecanoyl-ACP → 11-methyl-trans-dodec-2-enoyl-ACP + H2O  (cytosol)
   MetaNetX MNXR27672

18. 11-methyl-trans-dodec-2-enoyl-ACPNAD+ oxidoreductase (A-specific), EC 1.3.1.9
   11-methyl-trans-dodec-2-enoyl-ACP + H+ + NADH → 11-methyl-dodecanoyl-ACP + NAD+  (cytosol)
   Genes: Staphylococcus_aureus_ST228_18412__.RAST.CDS.877
   MetaNetX MNXR27716

19. 11-methyl-dodecanoyl-ACPmalonyl-[acyl-carrier-protein] C-acyltransferase (decarboxylating), EC 2.3.1.41
   11-methyl-dodecanoyl-ACP + H+ + Malonyl-[acyl-carrier protein] → 13-methyl-3-oxo-tetra-decanoyl-ACP + acyl carrier protein + CO2  (cytosol)
   Genes: Staphylococcus_aureus_ST228_18412__.RAST.CDS.850 and Staphylococcus_aureus_ST228_18412__.RAST.CDS.851
   MetaNetX MNXR47565

20. 13-methyl-3-oxo-tetra-decanoyl-ACPNADP+ oxidoreductase, EC 1.1.1.100
   13-methyl-3-oxo-tetra-decanoyl-ACP + H+ + NADPH ⇌ 13-methyl-3-hydroxy-tetra-decanoyl-ACP + NADP+  (cytosol)
   Genes: Staphylococcus_aureus_ST228_18412__.RAST.CDS.1101
   MetaNetX MNXR27675

21. 13-methyl-3-hydroxy-tetra-decanoyl-ACP hydro-lyase, EC 4.2.1.59
   13-methyl-3-hydroxy-tetra-decanoyl-ACP → 13-methyl-trans-tetra-dec-2-enoyl-ACP + H2O  (cytosol)
   MetaNetX MNXR27676

22. 13-methyl-trans-tetra-dec-2-enoyl-ACPNAD+ oxidoreductase (A-specific), EC 1.3.1.9
   13-methyl-trans-tetra-dec-2-enoyl-ACP + H+ + NADH → 13-methyl-tetra-decanoyl-ACP + NAD+  (cytosol)
   Genes: Staphylococcus_aureus_ST228_18412__.RAST.CDS.877
   MetaNetX MNXR27717

23. 13-methyl-tetra-decanoyl-ACPmalonyl-[acyl-carrier-protein] C-acyltransferase (decarboxylating), EC 2.3.1.41
   13-methyl-tetra-decanoyl-ACP + H+ + Malonyl-[acyl-carrier protein] → 15-methyl-3-oxo-hexa-decanoyl-ACP + acyl carrier protein + CO2  (cytosol)
   Genes: Staphylococcus_aureus_ST228_18412__.RAST.CDS.851 and Staphylococcus_aureus_ST228_18412__.RAST.CDS.850
   MetaNetX MNXR47566

24. 15-methyl-3-oxo-hexa-decanoyl-ACPNADP+ oxidoreductase, EC 1.1.1.100
   15-methyl-3-oxo-hexa-decanoyl-ACP + H+ + NADPH ⇌ 15-methyl-3-hydroxy-hexa-decanoyl-ACP + NADP+  (cytosol)
   Genes: Staphylococcus_aureus_ST228_18412__.RAST.CDS.1101
   MetaNetX MNXR27679

25. 15-methyl-3-hydroxy-hexa-decanoyl-ACP hydro-lyase, EC 4.2.1.59
   15-methyl-3-hydroxy-hexa-decanoyl-ACP → 15-methyl-trans-hexa-dec-2-enoyl-ACP + H2O  (cytosol)
   MetaNetX MNXR27680

26. 15-methyl-trans-hexa-dec-2-enoyl-ACPNAD+ oxidoreductase (A-specific), EC 1.3.1.9
   15-methyl-trans-hexa-dec-2-enoyl-ACP + H+ + NADH → 15-methyl-hexa-decanoyl-ACP + NAD+  (cytosol)
   Genes: Staphylococcus_aureus_ST228_18412__.RAST.CDS.877
   MetaNetX MNXR27718

27. 4-methyl-3-oxo-hexanoyl-ACPmalonyl-[acyl-carrier-protein] C-acyltransferase (decarboxylating), EC 2.3.1.41
   2-methylbutanoyl-ACP,2-methylbutyryl-ACP + H+ + Malonyl-[acyl-carrier protein] → 4-methyl-3-oxo-hexanoyl-ACP + acyl carrier protein + CO2  (cytosol)
   Genes: Staphylococcus_aureus_ST228_18412__.RAST.CDS.850 and Staphylococcus_aureus_ST228_18412__.RAST.CDS.851
   MetaNetX MNXR47554

28. 4-methyl-3-oxo-hexanoyl-ACPNADP+ oxidoreductase, EC 1.1.1.100
   4-methyl-3-oxo-hexanoyl-ACP + H+ + NADPH ⇌ 4-methyl-3-hydroxy-hexanoyl-ACP + NADP+  (cytosol)
   Genes: Staphylococcus_aureus_ST228_18412__.RAST.CDS.1101
   MetaNetX MNXR27634

29. 4-methyl-3-hydroxy-hexanoyl-ACP hydro-lyase, EC 4.2.1.59
   4-methyl-3-hydroxy-hexanoyl-ACP → 4-methyl-trans-hex-2-enoyl-ACP + H2O  (cytosol)
   MetaNetX MNXR27635

30. 4-methyl-trans-hex-2-enoyl-ACPNAD+ oxidoreductase (A-specific), EC 1.3.1.9
   4-methyl-trans-hex-2-enoyl-ACP + H+ + NADH → 4-methyl-hexanoyl-ACP + NAD+  (cytosol)
   Genes: Staphylococcus_aureus_ST228_18412__.RAST.CDS.877
   MetaNetX MNXR27707

31. 4-methyl-hexanoyl-ACPmalonyl-[acyl-carrier-protein] C-acyltransferase (decarboxylating), EC 2.3.1.41
   4-methyl-hexanoyl-ACP + H+ + Malonyl-[acyl-carrier protein] → 6-methyl-3-oxo-octanoyl-ACP + acyl carrier protein + CO2  (cytosol)
   Genes: Staphylococcus_aureus_ST228_18412__.RAST.CDS.850 and Staphylococcus_aureus_ST228_18412__.RAST.CDS.851
   MetaNetX MNXR47555

32. 6-methyl-3-oxo-octanoyl-ACPNADP+ oxidoreductase, EC 1.1.1.100
   6-methyl-3-oxo-octanoyl-ACP + H+ + NADPH ⇌ 6-methyl-3-hydroxy-octanoyl-ACP + NADP+  (cytosol)
   Genes: Staphylococcus_aureus_ST228_18412__.RAST.CDS.1101
   MetaNetX MNXR27638

33. 6-methyl-3-hydroxy-octanoyl-ACP hydro-lyase, EC 4.2.1.59
   6-methyl-3-hydroxy-octanoyl-ACP → 6-methyl-trans-oct-2-enoyl-ACP + H2O  (cytosol)
   MetaNetX MNXR27639

34. 6-methyl-trans-oct-2-enoyl-ACPNAD+ oxidoreductase (A-specific), EC 1.3.1.9
   6-methyl-trans-oct-2-enoyl-ACP + H+ + NADH → 6-methyl-octanoyl-ACP + NAD+  (cytosol)
   Genes: Staphylococcus_aureus_ST228_18412__.RAST.CDS.877
   MetaNetX MNXR27708

35. 6-methyl-octanoyl-ACPmalonyl-[acyl-carrier-protein] C-acyltransferase (decarboxylating), EC 2.3.1.41
   6-methyl-octanoyl-ACP + H+ + Malonyl-[acyl-carrier protein] → 8-methyl-3-oxo-decanoyl-ACP + acyl carrier protein + CO2  (cytosol)
   Genes: Staphylococcus_aureus_ST228_18412__.RAST.CDS.851 and Staphylococcus_aureus_ST228_18412__.RAST.CDS.850
   MetaNetX MNXR47556

36. 8-methyl-3-oxo-decanoyl-ACPNADP+ oxidoreductase, EC 1.1.1.100
   8-methyl-3-oxo-decanoyl-ACP + H+ + NADPH ⇌ 8-methyl-3-hydroxy-decanoyl-ACP + NADP+  (cytosol)
   Genes: Staphylococcus_aureus_ST228_18412__.RAST.CDS.1101
   MetaNetX MNXR27642

37. 8-methyl-3-hydroxy-decanoyl-ACP hydro-lyase, EC 4.2.1.59
   8-methyl-3-hydroxy-decanoyl-ACP → 8-methyl-trans-dec-2-enoyl-ACP + H2O  (cytosol)
   MetaNetX MNXR27643

38. 8-methyl-trans-dec-2-enoyl-ACPNAD+ oxidoreductase (A-specific), EC 1.3.1.9
   8-methyl-trans-dec-2-enoyl-ACP + H+ + NADH → 8-methyl-decanoyl-ACP + NAD+  (cytosol)
   Genes: Staphylococcus_aureus_ST228_18412__.RAST.CDS.877
   MetaNetX MNXR27709

39. 8-methyl-decanoyl-ACPmalonyl-[acyl-carrier-protein] C-acyltransferase (decarboxylating), EC 2.3.1.41
   8-methyl-decanoyl-ACP + H+ + Malonyl-[acyl-carrier protein] → 10-methyl-3-oxo-dodecanoyl-ACP + acyl carrier protein + CO2  (cytosol)
   Genes: Staphylococcus_aureus_ST228_18412__.RAST.CDS.851 and Staphylococcus_aureus_ST228_18412__.RAST.CDS.850
   MetaNetX MNXR47557

40. 10-methyl-3-oxo-dodecanoyl-ACPNADP+ oxidoreductase, EC 1.1.1.100
   10-methyl-3-oxo-dodecanoyl-ACP + H+ + NADPH ⇌ 10-methyl-3-hydroxy-dodecanoyl-ACP + NADP+  (cytosol)
   Genes: Staphylococcus_aureus_ST228_18412__.RAST.CDS.1101
   MetaNetX MNXR27646

41. 10-methyl-3-hydroxy-dodecanoyl-ACP hydro-lyase, EC 4.2.1.59
   10-methyl-3-hydroxy-dodecanoyl-ACP → 10-methyl-trans-dodec-2-enoyl-ACP + H2O  (cytosol)
   MetaNetX MNXR27647

42. 10-methyl-trans-dodec-2-enoyl-ACPNAD+ oxidoreductase (A-specific), EC 1.3.1.9
   10-methyl-trans-dodec-2-enoyl-ACP + H+ + NADH → 10-methyl-dodecanoyl-ACP + NAD+  (cytosol)
   Genes: Staphylococcus_aureus_ST228_18412__.RAST.CDS.877
   MetaNetX MNXR27710

43. 10-methyl-dodecanoyl-ACPmalonyl-[acyl-carrier-protein] C-acyltransferase (decarboxylating), EC 2.3.1.41
   10-methyl-dodecanoyl-ACP + H+ + Malonyl-[acyl-carrier protein] → 12-methyl-3-oxo-tetra-decanoyl-ACP + acyl carrier protein + CO2  (cytosol)
   Genes: Staphylococcus_aureus_ST228_18412__.RAST.CDS.850 and Staphylococcus_aureus_ST228_18412__.RAST.CDS.851
   MetaNetX MNXR47558

44. 12-methyl-3-oxo-tetra-decanoyl-ACPNADP+ oxidoreductase, EC 1.1.1.100
   12-methyl-3-oxo-tetra-decanoyl-ACP + H+ + NADPH ⇌ 12-methyl-3-hydroxy-tetra-decanoyl-ACP + NADP+  (cytosol)
   Genes: Staphylococcus_aureus_ST228_18412__.RAST.CDS.1101
   MetaNetX MNXR27650

45. 12-methyl-3-hydroxy-tetra-decanoyl-ACP hydro-lyase, EC 4.2.1.59
   12-methyl-3-hydroxy-tetra-decanoyl-ACP → 12-methyl-trans-tetra-dec-2-enoyl-ACP + H2O  (cytosol)
   MetaNetX MNXR27651

46. 12-methyl-trans-tetra-dec-2-enoyl-ACPNAD+ oxidoreductase (A-specific), EC 1.3.1.9
   12-methyl-trans-tetra-dec-2-enoyl-ACP + H+ + NADH → 12-methyl-tetra-decanoyl-ACP + NAD+  (cytosol)
   Genes: Staphylococcus_aureus_ST228_18412__.RAST.CDS.877
   MetaNetX MNXR27711

47. 12-methyl-tetra-decanoyl-ACPmalonyl-[acyl-carrier-protein] C-acyltransferase (decarboxylating), EC 2.3.1.41
   12-methyl-tetra-decanoyl-ACP + H+ + Malonyl-[acyl-carrier protein] → 14-methyl-3-oxo-hexa-decanoyl-ACP + acyl carrier protein + CO2  (cytosol)
   Genes: Staphylococcus_aureus_ST228_18412__.RAST.CDS.850 and Staphylococcus_aureus_ST228_18412__.RAST.CDS.851
   MetaNetX MNXR47559

48. 14-methyl-3-oxo-hexa-decanoyl-ACPNADP+ oxidoreductase, EC 1.1.1.100
   14-methyl-3-oxo-hexa-decanoyl-ACP + H+ + NADPH ⇌ 14-methyl-3-hydroxy-hexa-decanoyl-ACP + NADP+  (cytosol)
   Genes: Staphylococcus_aureus_ST228_18412__.RAST.CDS.1101
   MetaNetX MNXR27654

49. 14-methyl-3-hydroxy-hexa-decanoyl-ACP hydro-lyase, EC 4.2.1.59
   14-methyl-3-hydroxy-hexa-decanoyl-ACP → 14-methyl-trans-hexa-dec-2-enoyl-ACP + H2O  (cytosol)
   MetaNetX MNXR27655

50. 14-methyl-trans-hexa-dec-2-enoyl-ACPNAD+ oxidoreductase (A-specific), EC 1.3.1.9
   14-methyl-trans-hexa-dec-2-enoyl-ACP + H+ + NADH → 14-methyl-hexa-decanoyl-ACP + NAD+  (cytosol)
   Genes: Staphylococcus_aureus_ST228_18412__.RAST.CDS.877
   MetaNetX MNXR27712

51. acyl-CoA dehydrogenase (octanoyl-CoA), reversed, EC 1.3.8.7, 1.3.8.8
   H+ + NADH + trans-Oct-2-enoyl-CoA → NAD+ + Octanoyl-CoA (n-C8:0CoA)  (cytosol)
   Genes: Staphylococcus_aureus_ST228_18412__.RAST.CDS.144 or Staphylococcus_aureus_ST228_18412__.RAST.CDS.2138
   MetaNetX MNXR415

52. acyl-CoA dehydrogenase (decanoyl-CoA), reversed, EC 1.3.8.7, 1.3.8.8
   trans-Dec-2-enoyl-CoA + H+ + NADH → Decanoyl-CoA (n-C10:0CoA) + NAD+  (cytosol)
   Genes: Staphylococcus_aureus_ST228_18412__.RAST.CDS.144 or Staphylococcus_aureus_ST228_18412__.RAST.CDS.2138
   MetaNetX MNXR417

53. acyl-CoA dehydrogenase (dodecanoyl-CoA), reversed, EC 1.3.8.7, 1.3.8.8
   trans-Dodec-2-enoyl-CoA + H+ + NADH → Dodecanoyl-CoA (n-C12:0CoA) + NAD+  (cytosol)
   Genes: Staphylococcus_aureus_ST228_18412__.RAST.CDS.144 or Staphylococcus_aureus_ST228_18412__.RAST.CDS.2138
   MetaNetX MNXR419

54. acyl-CoA dehydrogenase (tetradecanoyl-CoA), reversed, EC 1.3.8.7, 1.3.8.8
   H+ + NADH + trans-Tetradec-2-enoyl-CoA → NAD+ + Tetradecanoyl-CoA (n-C14:0CoA)  (cytosol)
   Genes: Staphylococcus_aureus_ST228_18412__.RAST.CDS.144 or Staphylococcus_aureus_ST228_18412__.RAST.CDS.2138
   MetaNetX MNXR421

55. acyl-CoA dehydrogenase (hexadecanoyl-CoA), irreversible, EC 1.3.8.7, 1.3.8.8
   H+ + trans-Hexadec-2-enoyl-CoA + NADH → NAD+ + Palmitoyl-CoA (n-C16:0CoA)  (cytosol)
   Genes: Staphylococcus_aureus_ST228_18412__.RAST.CDS.144 or Staphylococcus_aureus_ST228_18412__.RAST.CDS.2138
   MetaNetX MNXR423

56. 10-methyl-trans-undec-2-enoyl-ACPNAD+ oxidoreductase (A-specific), EC 1.3.1.9
   10-methyl-trans-undec-2-enoyl-ACP + H+ + NADH → 10-methyl-undecanoyl-ACP + NAD+  (cytosol)
   Genes: Staphylococcus_aureus_ST228_18412__.RAST.CDS.877
   MetaNetX MNXR27722

57. 10-methyl-undecanoyl-ACPmalonyl-[acyl-carrier-protein] C-acyltransferase (decarboxylating), EC 2.3.1.41
   10-methyl-undecanoyl-ACP + H+ + Malonyl-[acyl-carrier protein] → 12-methyl-3-oxo-tridecanoyl-ACP + acyl carrier protein + CO2  (cytosol)
   Genes: Staphylococcus_aureus_ST228_18412__.RAST.CDS.850 and Staphylococcus_aureus_ST228_18412__.RAST.CDS.851
   MetaNetX MNXR47572

58. 12-methyl-3-oxo-tridecanoyl-ACPNADP+ oxidoreductase, EC 1.1.1.100
   12-methyl-3-oxo-tridecanoyl-ACP + H+ + NADPH ⇌ 12-methyl-3-hydroxy-tridecanoyl-ACP + NADP+  (cytosol)
   Genes: Staphylococcus_aureus_ST228_18412__.RAST.CDS.1101
   MetaNetX MNXR27700

59. 12-methyl-trans-tridec-2-enoyl-ACPNAD+ oxidoreductase (A-specific), EC 1.3.1.9
   12-methyl-trans-tridec-2-enoyl-ACP + H+ + NADH → 12-methyl-tridecanoyl-ACP + NAD+  (cytosol)
   Genes: Staphylococcus_aureus_ST228_18412__.RAST.CDS.877
   MetaNetX MNXR27723

60. 12-methyl-tridecanoyl-ACPmalonyl-[acyl-carrier-protein] C-acyltransferase (decarboxylating), EC 2.3.1.41
   12-methyl-tridecanoyl-ACP + H+ + Malonyl-[acyl-carrier protein] → 14-methyl-3-oxo-pentadecanoyl-ACP + acyl carrier protein + CO2  (cytosol)
   Genes: Staphylococcus_aureus_ST228_18412__.RAST.CDS.850 and Staphylococcus_aureus_ST228_18412__.RAST.CDS.851
   MetaNetX MNXR47573

61. 14-methyl-3-oxo-pentadecanoyl-ACPNADP+ oxidoreductase, EC 1.1.1.100
   14-methyl-3-oxo-pentadecanoyl-ACP + H+ + NADPH ⇌ 14-methyl-3-hydroxy-pentadecanoyl-ACP + NADP+  (cytosol)
   Genes: Staphylococcus_aureus_ST228_18412__.RAST.CDS.1101
   MetaNetX MNXR27704

62. 14-methyl-trans-pentadec-2-enoyl-ACPNAD+ oxidoreductase (A-specific), EC 1.3.1.9
   14-methyl-trans-pentadec-2-enoyl-ACP + H+ + NADH → 14-methyl-pentadecanoyl-ACP + NAD+  (cytosol)
   Genes: Staphylococcus_aureus_ST228_18412__.RAST.CDS.877
   MetaNetX MNXR27724

63. 4-methyl-trans-pent-2-enoyl-ACPNAD+ oxidoreductase (A-specific), EC 1.3.1.9
   4-methyl-trans-pent-2-enoyl-ACP + H+ + NADH → 4-methyl-pentanoyl-ACP + NAD+  (cytosol)
   Genes: Staphylococcus_aureus_ST228_18412__.RAST.CDS.877
   MetaNetX MNXR27719

64. 4-methyl-pentanoyl-ACPmalonyl-[acyl-carrier-protein] C-acyltransferase (decarboxylating), EC 2.3.1.41
   4-methyl-pentanoyl-ACP + H+ + Malonyl-[acyl-carrier protein] → 6-methyl-3-oxo-heptanoyl-ACP + acyl carrier protein + CO2  (cytosol)
   Genes: Staphylococcus_aureus_ST228_18412__.RAST.CDS.851 and Staphylococcus_aureus_ST228_18412__.RAST.CDS.850
   MetaNetX MNXR47569

65. 6-methyl-3-oxo-heptanoyl-ACPNADP+ oxidoreductase, EC 1.1.1.100
   6-methyl-3-oxo-heptanoyl-ACP + H+ + NADPH ⇌ 6-methyl-3-hydroxy-heptanoyl-ACP + NADP+  (cytosol)
   Genes: Staphylococcus_aureus_ST228_18412__.RAST.CDS.1101
   MetaNetX MNXR27688

66. 6-methyl-trans-hept-2-enoyl-ACPNAD+ oxidoreductase (A-specific), EC 1.3.1.9
   6-methyl-trans-hept-2-enoyl-ACP + H+ + NADH → 6-methyl-heptanoyl-ACP + NAD+  (cytosol)
   Genes: Staphylococcus_aureus_ST228_18412__.RAST.CDS.877
   MetaNetX MNXR27720

67. 6-methyl-heptanoyl-ACPmalonyl-[acyl-carrier-protein] C-acyltransferase (decarboxylating), EC 2.3.1.41
   6-methyl-heptanoyl-ACP + H+ + Malonyl-[acyl-carrier protein] → 8-methyl-3-oxo-nonanoyl-ACP + acyl carrier protein + CO2  (cytosol)
   Genes: Staphylococcus_aureus_ST228_18412__.RAST.CDS.851 and Staphylococcus_aureus_ST228_18412__.RAST.CDS.850
   MetaNetX MNXR47570

68. 8-methyl-3-oxo-nonanoyl-ACPNADP+ oxidoreductase, EC 1.1.1.100
   8-methyl-3-oxo-nonanoyl-ACP + H+ + NADPH ⇌ 8-methyl-3-hydroxy-nonanoyl-ACP + NADP+  (cytosol)
   Genes: Staphylococcus_aureus_ST228_18412__.RAST.CDS.1101
   MetaNetX MNXR27692

69. 8-methyl-trans-non-2-enoyl-ACPNAD+ oxidoreductase (A-specific), EC 1.3.1.9
   8-methyl-trans-non-2-enoyl-ACP + H+ + NADH → 8-methyl-nonanoyl-ACP + NAD+  (cytosol)
   Genes: Staphylococcus_aureus_ST228_18412__.RAST.CDS.877
   MetaNetX MNXR27721

70. 8-methyl-nonanoyl-ACPmalonyl-[acyl-carrier-protein] C-acyltransferase (decarboxylating), EC 2.3.1.41
   8-methyl-nonanoyl-ACP + H+ + Malonyl-[acyl-carrier protein] → 10-methyl-3-oxo-undecanoyl-ACP + acyl carrier protein + CO2  (cytosol)
   Genes: Staphylococcus_aureus_ST228_18412__.RAST.CDS.851 and Staphylococcus_aureus_ST228_18412__.RAST.CDS.850
   MetaNetX MNXR47571

71. 10-methyl-3-oxo-undecanoyl-ACPNADP+ oxidoreductase, EC 1.1.1.100
   10-methyl-3-oxo-undecanoyl-ACP + H+ + NADPH ⇌ 10-methyl-3-hydroxy-undecanoyl-ACP + NADP+  (cytosol)
   Genes: Staphylococcus_aureus_ST228_18412__.RAST.CDS.1101
   MetaNetX MNXR27696

72. 2-Methylprop-2-enoyl-CoA (2-Methylbut-2-enoyl-CoA), EC 4.2.1.17
   2-methylcrotonoyl-CoA(4-) + H2O ⇌ (2S,3S)-3-hydroxy-2-methylbutanoyl-CoA(4-)  (cytosol)
   Genes: Staphylococcus_aureus_ST228_18412__.RAST.CDS.201
   MetaNetX MNXR1873

73. 3-hydroxyacyl-CoA dehydrogenase (2-Methylacetoacetyl-CoA), EC 1.1.1.35
   (2S,3S)-3-hydroxy-2-methylbutanoyl-CoA(4-) + NAD+ ⇌ 2-methylacetoacetyl-CoA(4-) + H+ + NADH  (cytosol)
   Genes: Staphylococcus_aureus_ST228_18412__.RAST.CDS.201 and (Staphylococcus_aureus_ST228_18412__.RAST.CDS.2201 or Staphylococcus_aureus_ST228_18412__.RAST.CDS.201)
   MetaNetX MNXR2909

74. Fatty-Acid- Coenzyme A Ligase (Tetradecanoate), EC 6.2.1.3
   ATP + CoA + tetradecanoate (n-C14:0) → AMP + Diphosphate + Tetradecanoyl-CoA (n-C14:0CoA)  (cytosol)
   Genes: Staphylococcus_aureus_ST228_18412__.RAST.CDS.203 or Staphylococcus_aureus_ST228_18412__.RAST.CDS.528 or Staphylococcus_aureus_ST228_18412__.RAST.CDS.148

75. C160 Fatty Acid Activation, EC 6.2.1.3
   ATP + CoA + Hexadecanoate (n-C16:0) → AMP + Palmitoyl-CoA (n-C16:0CoA) + Diphosphate  (cytosol)
   Genes: Staphylococcus_aureus_ST228_18412__.RAST.CDS.148 or Staphylococcus_aureus_ST228_18412__.RAST.CDS.528 or Staphylococcus_aureus_ST228_18412__.RAST.CDS.203

76. Fatty-Acid- Coenzyme A Ligase (Hexadecenoate)
   ATP + CoA + Hexadecenoate (n-C16:1) ⇌ AMP + Hexadecenoyl-CoA (n-C16:1CoA) + Diphosphate  (cytosol)
   Genes: Staphylococcus_aureus_ST228_18412__.RAST.CDS.148 or Staphylococcus_aureus_ST228_18412__.RAST.CDS.528 or Staphylococcus_aureus_ST228_18412__.RAST.CDS.203
   MetaNetX MNXR99156

77. C180 Fatty Acid Activation, EC 6.2.1.3
   ATP + CoA + octadecanoate (n-C18:0) → AMP + Diphosphate + Stearoyl-CoA (n-C18:0CoA)  (cytosol)
   Genes: Staphylococcus_aureus_ST228_18412__.RAST.CDS.203 or Staphylococcus_aureus_ST228_18412__.RAST.CDS.148 or Staphylococcus_aureus_ST228_18412__.RAST.CDS.528

78. C181 Fatty Acid Activation, EC 6.2.1.3
   ATP + CoA + octadecenoate (n-C18:1) → AMP + Octadecenoyl-CoA (n-C18:1CoA) + Diphosphate  (cytosol)
   Genes: Staphylococcus_aureus_ST228_18412__.RAST.CDS.148 or Staphylococcus_aureus_ST228_18412__.RAST.CDS.528 or Staphylococcus_aureus_ST228_18412__.RAST.CDS.203

79. fatty-acid--CoA ligase (ANTEISO15), EC 6.2.1.3
   ATP + CoA + Fatty acid (Anteiso-C15:0) ⇌ fa4coa,Anteiso-C15:0 CoA Anteisopentadecanoyl-CoA + AMP + Diphosphate  (cytosol)
   Genes: Staphylococcus_aureus_ST228_18412__.RAST.CDS.148 or Staphylococcus_aureus_ST228_18412__.RAST.CDS.528 or Staphylococcus_aureus_ST228_18412__.RAST.CDS.203
   MetaNetX MNXR27602

80. fatty-acid--CoA ligase (ANTEISO17), EC 6.2.1.3
   ATP + CoA + Fatty acid (Anteiso-C17:0) ⇌ fa12coa,Anteiso-C17:0 CoA Anteisoheptadecanoyl-CoA + AMP + Diphosphate  (cytosol)
   Genes: Staphylococcus_aureus_ST228_18412__.RAST.CDS.203 or Staphylococcus_aureus_ST228_18412__.RAST.CDS.528 or Staphylococcus_aureus_ST228_18412__.RAST.CDS.148
   MetaNetX MNXR27605

81. fatty-acid--CoA ligase (ISO14), EC 6.2.1.3
   ATP + CoA + Fatty acid (Iso-C14:0) ⇌ AMP + fa1coa,Iso-C14:0 CoA Isotetradecanoyl-CoA + Diphosphate  (cytosol)
   Genes: Staphylococcus_aureus_ST228_18412__.RAST.CDS.203 or Staphylococcus_aureus_ST228_18412__.RAST.CDS.148 or Staphylococcus_aureus_ST228_18412__.RAST.CDS.528
   MetaNetX MNXR27601

82. fatty-acid--CoA ligase (ISO15), EC 6.2.1.3
   ATP + CoA + Fatty acid (Iso-C15:0) ⇌ AMP + fa3coa,Iso-C15:0 CoA Isopentadecanoyl-CoA + Diphosphate  (cytosol)
   Genes: Staphylococcus_aureus_ST228_18412__.RAST.CDS.528 or Staphylococcus_aureus_ST228_18412__.RAST.CDS.148 or Staphylococcus_aureus_ST228_18412__.RAST.CDS.203
   MetaNetX MNXR27603

83. fatty-acid--CoA ligase (ISO16), EC 6.2.1.3
   ATP + CoA + Fatty acid (iso-C16:0) ⇌ AMP + fa6coa,Iso-C16:0 CoA Isohexadecanoyl-CoA + Diphosphate  (cytosol)
   Genes: Staphylococcus_aureus_ST228_18412__.RAST.CDS.203 or Staphylococcus_aureus_ST228_18412__.RAST.CDS.148 or Staphylococcus_aureus_ST228_18412__.RAST.CDS.528
   MetaNetX MNXR27604

84. fatty-acid--CoA ligase (ISO17), EC 6.2.1.3
   ATP + CoA + Fatty acid (Iso-C17:0) ⇌ AMP + fa11coa, Iso-C17:0 CoA Isoheptadecanoyl-CoA + Diphosphate  (cytosol)
   Genes: Staphylococcus_aureus_ST228_18412__.RAST.CDS.148 or Staphylococcus_aureus_ST228_18412__.RAST.CDS.528 or Staphylococcus_aureus_ST228_18412__.RAST.CDS.203
   MetaNetX MNXR27606

85. 3-hydroxyacyl-CoA dehydrogenase (acetoacetyl-CoA), EC 1.1.1.35
   Acetoacetyl-CoA + H+ + NADH ⇌ (S)-3-hydroxybutanoyl-CoA(4-) + NAD+  (cytosol)
   Genes: (Staphylococcus_aureus_ST228_18412__.RAST.CDS.2201 or Staphylococcus_aureus_ST228_18412__.RAST.CDS.201) and Staphylococcus_aureus_ST228_18412__.RAST.CDS.201
   MetaNetX MNXR2899

86. 3-hydroxyacyl-CoA dehydrogenase (3-oxohexanoyl-CoA), EC 1.1.1.35
   3-Oxohexanoyl-CoA + H+ + NADH ⇌ (S)-3-Hydroxyhexanoyl-CoA + NAD+  (cytosol)
   Genes: Staphylococcus_aureus_ST228_18412__.RAST.CDS.201 and (Staphylococcus_aureus_ST228_18412__.RAST.CDS.2201 or Staphylococcus_aureus_ST228_18412__.RAST.CDS.201)
   MetaNetX MNXR2901

87. 3-hydroxyacyl-CoA dehydrogenase (3-oxooctanoyl-CoA), EC 1.1.1.35
   3-Oxooctanoyl-CoA + H+ + NADH ⇌ (S)-3-Hydroxyoctanoyl-CoA + NAD+  (cytosol)
   Genes: (Staphylococcus_aureus_ST228_18412__.RAST.CDS.201 or Staphylococcus_aureus_ST228_18412__.RAST.CDS.2201) and Staphylococcus_aureus_ST228_18412__.RAST.CDS.201
   MetaNetX MNXR2902

88. 3-hydroxyacyl-CoA dehydrogenase (3-oxodecanoyl-CoA), EC 1.1.1.35
   3-Oxodecanoyl-CoA + H+ + NADH ⇌ (S)-3-Hydroxydecanoyl-CoA + NAD+  (cytosol)
   Genes: (Staphylococcus_aureus_ST228_18412__.RAST.CDS.2201 or Staphylococcus_aureus_ST228_18412__.RAST.CDS.201) and Staphylococcus_aureus_ST228_18412__.RAST.CDS.201
   MetaNetX MNXR2903

89. 3-hydroxyacyl-CoA dehydrogenase (3-oxododecanoyl-CoA), EC 1.1.1.35
   3-Oxododecanoyl-CoA + H+ + NADH ⇌ (S)-3-Hydroxydodecanoyl-CoA + NAD+  (cytosol)
   Genes: (Staphylococcus_aureus_ST228_18412__.RAST.CDS.2201 or Staphylococcus_aureus_ST228_18412__.RAST.CDS.201) and Staphylococcus_aureus_ST228_18412__.RAST.CDS.201
   MetaNetX MNXR2904

90. 3-hydroxyacyl-CoA dehydrogenase (3-oxotetradecanoyl-CoA), EC 1.1.1.35
   3-Oxotetradecanoyl-CoA + H+ + NADH ⇌ (S)-3-Hydroxytetradecanoyl-CoA + NAD+  (cytosol)
   Genes: Staphylococcus_aureus_ST228_18412__.RAST.CDS.201 and (Staphylococcus_aureus_ST228_18412__.RAST.CDS.201 or Staphylococcus_aureus_ST228_18412__.RAST.CDS.2201)
   MetaNetX MNXR2905

91. 3-hydroxyacyl-CoA dehydrogenase (3-oxohexadecanoyl-CoA), EC 1.1.1.35
   3-oxopalmitoyl-CoA(4-) + H+ + NADH ⇌ (S)-3-Hydroxyhexadecanoyl-CoA + NAD+  (cytosol)
   Genes: (Staphylococcus_aureus_ST228_18412__.RAST.CDS.2201 or Staphylococcus_aureus_ST228_18412__.RAST.CDS.201) and Staphylococcus_aureus_ST228_18412__.RAST.CDS.201
   MetaNetX MNXR2906

92. 3-hydroxyadipyl-CoA dehydrogenase (NADH), EC 1.1.1.35
   (3S)-3-Hydroxyadipyl-CoA + NAD+ → H+ + NADH + 3-Oxoadipyl-CoA  (cytosol)
   Genes: (Staphylococcus_aureus_ST228_18412__.RAST.CDS.201 or Staphylococcus_aureus_ST228_18412__.RAST.CDS.2201) and Staphylococcus_aureus_ST228_18412__.RAST.CDS.201
   MetaNetX MNXR60328

93. beta-ketoacyl-ACP synthase, EC 2.3.1.41
   Acetyl-ACP + H+ + Malonyl-[acyl-carrier protein] → acyl carrier protein + Acetoacetyl-ACP + CO2  (cytosol)
   Genes: Staphylococcus_aureus_ST228_18412__.RAST.CDS.850 and Staphylococcus_aureus_ST228_18412__.RAST.CDS.851
   MetaNetX MNXR83172

94. 3-oxoacyl-[acyl-carrier-protein] reductase (n-C4:0), EC 1.1.1.100
   Acetoacetyl-ACP + H+ + NADPH ⇌ (3R)-3-Hydroxyacyl-[acyl-carrier protein] + NADP+  (cytosol)
   Genes: Staphylococcus_aureus_ST228_18412__.RAST.CDS.1101
   MetaNetX MNXR74285

95. 3-hydroxyacyl-[acyl-carrier-protein] dehydratase (n-C4:0), EC 4.2.1.59
   (3R)-3-Hydroxyacyl-[acyl-carrier protein] → But-2-enoyl-[acyl-carrier protein] + H2O  (cytosol)
   MetaNetX MNXR71008

96. enoyl-[acyl-carrier-protein] reductase (NADH) (n-C4:0), EC 1.3.1.9
   But-2-enoyl-[acyl-carrier protein] + H+ + NADH → Butyryl-ACP (n-C4:0ACP) + NAD+  (cytosol)
   Genes: Staphylococcus_aureus_ST228_18412__.RAST.CDS.877

97. 3-oxoacyl-[acyl-carrier-protein] synthase (n-C6:0), EC 2.3.1.41
   Butyryl-ACP (n-C4:0ACP) + H+ + Malonyl-[acyl-carrier protein] → 3-Oxohexanoyl-[acyl-carrier protein] + acyl carrier protein + CO2  (cytosol)
   Genes: Staphylococcus_aureus_ST228_18412__.RAST.CDS.850 and Staphylococcus_aureus_ST228_18412__.RAST.CDS.851
   MetaNetX MNXR81385

98. 3-oxoacyl-[acyl-carrier-protein] reductase (n-C6:0), EC 1.1.1.100
   3-Oxohexanoyl-[acyl-carrier protein] + H+ + NADPH ⇌ (R)-3-Hydroxyhexanoyl-[acyl-carrier protein] + NADP+  (cytosol)
   Genes: Staphylococcus_aureus_ST228_18412__.RAST.CDS.1101
   MetaNetX MNXR68190

99. 3-hydroxyacyl-[acyl-carrier-protein] dehydratase (n-C6:0), EC 4.2.1.59
   (R)-3-Hydroxyhexanoyl-[acyl-carrier protein] → H2O + trans-Hex-2-enoyl-[acyl-carrier protein]  (cytosol)
   MetaNetX MNXR68177

100. enoyl-[acyl-carrier-protein] reductase (NADH) (n-C6:0), EC 1.3.1.9
   H+ + NADH + trans-Hex-2-enoyl-[acyl-carrier protein] → Hexanoyl-ACP (n-C6:0ACP) + NAD+  (cytosol)
   Genes: Staphylococcus_aureus_ST228_18412__.RAST.CDS.877
   MetaNetX MNXR68780

101. 3-oxoacyl-[acyl-carrier-protein] synthase (n-C8:0), EC 2.3.1.41
   H+ + Hexanoyl-ACP (n-C6:0ACP) + Malonyl-[acyl-carrier protein] → 3-Oxooctanoyl-[acyl-carrier protein] + acyl carrier protein + CO2  (cytosol)
   Genes: Staphylococcus_aureus_ST228_18412__.RAST.CDS.850 and Staphylococcus_aureus_ST228_18412__.RAST.CDS.851
   MetaNetX MNXR81386

102. 3-oxoacyl-[acyl-carrier-protein] reductase (n-C8:0), EC 1.1.1.100
   3-Oxooctanoyl-[acyl-carrier protein] + H+ + NADPH ⇌ (R)-3-Hydroxyoctanoyl-[acyl-carrier protein] + NADP+  (cytosol)
   Genes: Staphylococcus_aureus_ST228_18412__.RAST.CDS.1101
   MetaNetX MNXR68191

103. 3-hydroxyacyl-[acyl-carrier-protein] dehydratase (n-C8:0), EC 4.2.1.59
   (R)-3-Hydroxyoctanoyl-[acyl-carrier protein] → H2O + trans-Oct-2-enoyl-[acyl-carrier protein]  (cytosol)
   MetaNetX MNXR68178

104. enoyl-[acyl-carrier-protein] reductase (NADH) (n-C8:0), EC 1.3.1.9
   H+ + NADH + trans-Oct-2-enoyl-[acyl-carrier protein] → NAD+ + Octanoyl-ACP (n-C8:0ACP)  (cytosol)
   Genes: Staphylococcus_aureus_ST228_18412__.RAST.CDS.877
   MetaNetX MNXR68782

105. 3-oxoacyl-[acyl-carrier-protein] synthase (n-C10:0), EC 2.3.1.41
   H+ + Malonyl-[acyl-carrier protein] + Octanoyl-ACP (n-C8:0ACP) → 3-Oxodecanoyl-[acyl-carrier protein] + acyl carrier protein + CO2  (cytosol)
   Genes: Staphylococcus_aureus_ST228_18412__.RAST.CDS.851 and Staphylococcus_aureus_ST228_18412__.RAST.CDS.850
   MetaNetX MNXR81380

106. 3-oxoacyl-[acyl-carrier-protein] reductase (n-C10:0), EC 1.1.1.100
   3-Oxodecanoyl-[acyl-carrier protein] + H+ + NADPH ⇌ (R)-3-Hydroxydecanoyl-[acyl-carrier protein] + NADP+  (cytosol)
   Genes: Staphylococcus_aureus_ST228_18412__.RAST.CDS.1101
   MetaNetX MNXR68183

107. 3-hydroxyacyl-[acyl-carrier-protein] dehydratase (n-C10:0), EC 4.2.1.59
   (R)-3-Hydroxydecanoyl-[acyl-carrier protein] → H2O + trans-Dec-2-enoyl-[acyl-carrier protein]  (cytosol)
   MetaNetX MNXR68167

108. enoyl-[acyl-carrier-protein] reductase (NADH) (n-C10:0), EC 1.3.1.9
   H+ + NADH + trans-Dec-2-enoyl-[acyl-carrier protein] → Decanoyl-ACP (n-C10:0ACP) + NAD+  (cytosol)
   Genes: Staphylococcus_aureus_ST228_18412__.RAST.CDS.877
   MetaNetX MNXR68768

109. 3-oxoacyl-[acyl-carrier-protein] synthase (n-C12:0), EC 2.3.1.41
   Decanoyl-ACP (n-C10:0ACP) + H+ + Malonyl-[acyl-carrier protein] → 3-Oxododecanoyl-[acyl-carrier protein] + acyl carrier protein + CO2  (cytosol)
   Genes: Staphylococcus_aureus_ST228_18412__.RAST.CDS.851 and Staphylococcus_aureus_ST228_18412__.RAST.CDS.850
   MetaNetX MNXR81381

110. 3-oxoacyl-[acyl-carrier-protein] reductase (n-C12:0), EC 1.1.1.100
   3-Oxododecanoyl-[acyl-carrier protein] + H+ + NADPH ⇌ (R)-3-Hydroxydodecanoyl-[acyl-carrier protein] + NADP+  (cytosol)
   Genes: Staphylococcus_aureus_ST228_18412__.RAST.CDS.1101
   MetaNetX MNXR68184

111. 3-hydroxyacyl-[acyl-carrier-protein] dehydratase (n-C12:0), EC 4.2.1.59
   (R)-3-Hydroxydodecanoyl-[acyl-carrier protein] → H2O + trans-Dodec-2-enoyl-[acyl-carrier protein]  (cytosol)
   MetaNetX MNXR68168

112. enoyl-[acyl-carrier-protein] reductase (NADH) (n-C12:0), EC 1.3.1.9
   H+ + NADH + trans-Dodec-2-enoyl-[acyl-carrier protein] → Dodecanoyl-ACP (n-C12:0ACP) + NAD+  (cytosol)
   Genes: Staphylococcus_aureus_ST228_18412__.RAST.CDS.877
   MetaNetX MNXR68770

113. 3-oxoacyl-[acyl-carrier-protein] synthase (n-C14:0), EC 2.3.1.41
   Dodecanoyl-ACP (n-C12:0ACP) + H+ + Malonyl-[acyl-carrier protein] → 3-Oxotetradecanoyl-[acyl-carrier protein] + acyl carrier protein + CO2  (cytosol)
   Genes: Staphylococcus_aureus_ST228_18412__.RAST.CDS.850 and Staphylococcus_aureus_ST228_18412__.RAST.CDS.851
   MetaNetX MNXR81382

114. 3-oxoacyl-[acyl-carrier-protein] reductase (n-C14:0), EC 1.1.1.100
   3-Oxotetradecanoyl-[acyl-carrier protein] + H+ + NADPH ⇌ (R)-3-Hydroxytetradecanoyl-[acyl-carrier protein] + NADP+  (cytosol)
   Genes: Staphylococcus_aureus_ST228_18412__.RAST.CDS.1101
   MetaNetX MNXR68185

115. 3-hydroxyacyl-[acyl-carrier-protein] dehydratase (n-C14:0), EC 4.2.1.59
   (R)-3-Hydroxytetradecanoyl-[acyl-carrier protein] → H2O + trans-Tetradec-2-enoyl-[acyl-carrier protein]  (cytosol)
   MetaNetX MNXR68170

116. enoyl-[acyl-carrier-protein] reductase (NADH) (n-C14:0), EC 1.3.1.9
   H+ + NADH + trans-Tetradec-2-enoyl-[acyl-carrier protein] → Myristoyl-ACP (n-C14:0ACP) + NAD+  (cytosol)
   Genes: Staphylococcus_aureus_ST228_18412__.RAST.CDS.877
   MetaNetX MNXR68773

117. 3-oxoacyl-[acyl-carrier-protein] synthase (n-C16:0), EC 2.3.1.41
   H+ + Malonyl-[acyl-carrier protein] + Myristoyl-ACP (n-C14:0ACP) → 3-Oxohexadecanoyl-[acyl-carrier protein] + acyl carrier protein + CO2  (cytosol)
   Genes: Staphylococcus_aureus_ST228_18412__.RAST.CDS.850 and Staphylococcus_aureus_ST228_18412__.RAST.CDS.851
   MetaNetX MNXR81383

118. 3-oxoacyl-[acyl-carrier-protein] reductase (n-C16:0), EC 1.1.1.100
   3-Oxohexadecanoyl-[acyl-carrier protein] + H+ + NADPH ⇌ R-3-hydroxypalmitoyl-[acyl-carrier protein] + NADP+  (cytosol)
   Genes: Staphylococcus_aureus_ST228_18412__.RAST.CDS.1101
   MetaNetX MNXR68186

119. 3-hydroxyacyl-[acyl-carrier-protein] dehydratase (n-C16:0), EC 4.2.1.59
   R-3-hydroxypalmitoyl-[acyl-carrier protein] → H2O + trans-Hexadec-2-enoyl-[acyl-carrier protein]  (cytosol)
   MetaNetX MNXR68172

120. enoyl-[acyl-carrier-protein] reductase (NADH) (n-C16:0), EC 1.3.1.9
   H+ + NADH + trans-Hexadec-2-enoyl-[acyl-carrier protein] → NAD+ + Palmitoyl-ACP (n-C16:0ACP)  (cytosol)
   Genes: Staphylococcus_aureus_ST228_18412__.RAST.CDS.877
   MetaNetX MNXR74372

121. 3-oxoacyl-[acyl-carrier-protein] synthase (n-C18:0), EC 2.3.1.41
   H+ + Malonyl-[acyl-carrier protein] + Palmitoyl-ACP (n-C16:0ACP) → 3-Oxooctadecanoyl-[acyl-carrier protein] + acyl carrier protein + CO2  (cytosol)
   Genes: Staphylococcus_aureus_ST228_18412__.RAST.CDS.851 and Staphylococcus_aureus_ST228_18412__.RAST.CDS.850
   MetaNetX MNXR79893

122. 3-oxoacyl-[acyl-carrier-protein] reductase (n-C18:0), EC 1.1.1.100
   3-Oxooctadecanoyl-[acyl-carrier protein] + H+ + NADPH ⇌ (R)-3-Hydroxyoctadecanoyl-[acyl-carrier protein] + NADP+  (cytosol)
   Genes: Staphylococcus_aureus_ST228_18412__.RAST.CDS.1101
   MetaNetX MNXR27735

123. 3-hydroxyacyl-[acyl-carrier-protein] dehydratase (n-C18:0), EC 4.2.1.59
   (R)-3-Hydroxyoctadecanoyl-[acyl-carrier protein] → H2O + trans-octadec-2-enoyl-[acyl-carrier protein]  (cytosol)
   MetaNetX MNXR27736

124. enoyl-[acyl-carrier-protein] reductase (NADH) (n-C18:0), EC 1.3.1.9
   H+ + NADH + trans-octadec-2-enoyl-[acyl-carrier protein] → NAD+ + Octadecanoyl-ACP (n-C18:0ACP)  (cytosol)
   Genes: Staphylococcus_aureus_ST228_18412__.RAST.CDS.877
   MetaNetX MNXR27738

Genes: Staphylococcus_aureus_ST228_18412__.RAST.CDS.1101, Staphylococcus_aureus_ST228_18412__.RAST.CDS.851, Staphylococcus_aureus_ST228_18412__.RAST.CDS.850, Staphylococcus_aureus_ST228_18412__.RAST.CDS.144, Staphylococcus_aureus_ST228_18412__.RAST.CDS.2138, Staphylococcus_aureus_ST228_18412__.RAST.CDS.877, Staphylococcus_aureus_ST228_18412__.RAST.CDS.201, Staphylococcus_aureus_ST228_18412__.RAST.CDS.203, Staphylococcus_aureus_ST228_18412__.RAST.CDS.528, Staphylococcus_aureus_ST228_18412__.RAST.CDS.148, Staphylococcus_aureus_ST228_18412__.RAST.CDS.2201

Subsystem: Fatty acid synthesis